Organism: Lysinibacillus sphaericus. Proteins placed by automatic annotation (unreviewed entries).

Sub-pathway: isopentenyl diphosphate from 1-deoxy-D-xylulose 5-phosphate
Step 1 of 6: 1-deoxy-D-xylulose-5-phosphate reductoisomerase (EC 1.1.1.267). Genes: dxr (LS41612_17650, A0A2S0K6X4), dxr (LYSIN_02413, A0A2S5D3I3)
  2-C-methyl-D-erythritol 4-phosphate + NADP(+) = 1-deoxy-D-xylulose 5-phosphate + NADPH + H(+) [RHEA:13717]
Step 2 of 6: 2-C-methyl-D-erythritol 4-phosphate cytidylyltransferase (EC 2.7.7.60). Genes: ispD (LS41612_00985, A0A2S0JV03), ispD (LYSIN_03923, A0A2S5CV10)
  2-C-methyl-D-erythritol 4-phosphate + CTP + H(+) = 4-CDP-2-C-methyl-D-erythritol + diphosphate [RHEA:13429]
Step 3 of 6: 4-(cytidine 5'-diphospho)-2-C-methyl-D-erythritol kinase (EC 2.7.1.148). Genes: ispE (LS41612_22845, A0A2S0K6M9), ispE (LYSIN_04315, A0A2S5CTW6)
  4-CDP-2-C-methyl-D-erythritol + ATP = 4-CDP-2-C-methyl-D-erythritol 2-phosphate + ADP + H(+) [RHEA:18437]
Step 4 of 6: 2-C-methyl-D-erythritol 2,4-cyclodiphosphate synthase (EC 4.6.1.12). Genes: ispF (LYSIN_03924, A0A2S5CUU3)
  4-CDP-2-C-methyl-D-erythritol 2-phosphate = 2-C-methyl-D-erythritol 2,4-cyclic diphosphate + CMP [RHEA:23864]
Step 5 of 6: (E)-4-hydroxy-3-methylbut-2-enyl-diphosphate synthase (flavodoxin) (EC 1.17.7.3). Genes: ispG (LYSIN_00547, A0A2S5CY84)
  (2E)-4-hydroxy-3-methylbut-2-enyl diphosphate + oxidized [flavodoxin] + H2O + 2 H(+) = 2-C-methyl-D-erythritol 2,4-cyclic diphosphate + reduced [flavodoxin] [RHEA:43604]
Step 6 of 6: 4-hydroxy-3-methylbut-2-enyl diphosphate reductase (EC 1.17.7.4). Genes: ispH (LS41612_08230, A0A2S0JYS0), ispH (LYSIN_00500, A0A2S5CY82)
  isopentenyl diphosphate + 2 oxidized [2Fe-2S]-[ferredoxin] + H2O = (2E)-4-hydroxy-3-methylbut-2-enyl diphosphate + 2 reduced [2Fe-2S]-[ferredoxin] + 2 H(+) [RHEA:24488]
  dimethylallyl diphosphate + 2 oxidized [2Fe-2S]-[ferredoxin] + H2O = (2E)-4-hydroxy-3-methylbut-2-enyl diphosphate + 2 reduced [2Fe-2S]-[ferredoxin] + 2 H(+) [RHEA:24825]

Not placed at a step:
Other members. Genes: ispF (LS41612_00990, A0A2S0JV08), ispG (LS41612_08465, A0A2S0JYS2)

Pathway: isopentenyl diphosphate biosynthesis via DXP pathway (isoprenoid biosynthesis) in Lysinibacillus sphaericus.
